MapMan bin: Lipid metabolism > phytosterol biosynthesis > phytosterol esterification > acyl-CoA:cholesterol acyltransferase
Species: Vanilla planifolia
Database: MapMan bin assignment (PLAZA 5.0)
Identifier: 5.5.4.2
Parent bin: Lipid metabolism > phytosterol biosynthesis > phytosterol esterification

Genes assigned to this bin (1):
- HPP92_020976
